Lipoprotein biosynthesis (diacylglyceryl transfer) in Clostridium sartagoforme

Class: Protein modification. Proteins placed by automatic annotation (unreviewed entries).

Member: phosphatidylglycerol--prolipoprotein diacylglyceryl transferase (EC 2.5.1.145). Genes: lgt (E5347_11935, A0A4S2DL57)
  L-cysteinyl-[prolipoprotein] + a 1,2-diacyl-sn-glycero-3-phospho-(1'-sn-glycerol) = an S-1,2-diacyl-sn-glyceryl-L-cysteinyl-[prolipoprotein] + sn-glycerol 1-phosphate + H(+) [RHEA:56712]
